Lipoprotein biosynthesis (diacylglyceryl transfer) in Frateuria terrea

Class: Protein modification. Proteins placed by automatic annotation (unreviewed entries).

Member: phosphatidylglycerol--prolipoprotein diacylglyceryl transferase (EC 2.5.1.145). Genes: lgt (SAMN04487997_0809, A0A1H6QWU2)
  L-cysteinyl-[prolipoprotein] + a 1,2-diacyl-sn-glycero-3-phospho-(1'-sn-glycerol) = an S-1,2-diacyl-sn-glyceryl-L-cysteinyl-[prolipoprotein] + sn-glycerol 1-phosphate + H(+) [RHEA:56712]
